Valine, leucine, and isoleucine metabolism in Pseudorhodoplanes sinuspersici RIPI110
Subsystem of EMBL GEMs Pseudorhodoplanes sinuspersici RIPI110, a genome-scale metabolic model of Pseudorhodoplanes sinuspersici RIPI110. It holds 18 reactions and 20 genes.
The model file names no subsystems; reactions are grouped by the subsystem or pathway that their identifiers have in BiGG, VMH, KEGG or MetaCyc, so a group may be only a fragment of its pathway.

1. 3-hydroxyisobutyryl-CoA hydrolase, EC 3.1.2.4
   H2O + (S)-3-Hydroxyisobutyryl-CoA → CoA + H+ + 3-Hydroxy-2-methylpropanoate  (cytosol)

2. 3-hydroxyisobutyrate dehydrogenase, EC 1.1.1.35
   NAD+ + 3-Hydroxy-2-methylpropanoate → H+ + NADH + (S)-Methylmalonate semialdehyde  (cytosol)
   Genes: WP_086088037.1 or WP_086089942.1

3. Acetolactate synthase, EC 2.2.1.6
   H+ + 2 Pyruvate → (S)-2-Acetolactate + CO2  (cytosol)
   Genes: WP_086086096.1 or WP_086089102.1 or (WP_086088579.1 and WP_086091422.1)

4. Ketol-acid reductoisomerase (2,3-dihydroxy-3-methylbutanoate), EC 1.1.1.86
   (R)-2,3-Dihydroxy-3-methylbutanoate + NADP+ ⇌ (S)-2-Acetolactate + H+ + NADPH  (cytosol)
   Genes: WP_086091424.1

5. Acyl CoA dehydrogenase  isobutyryl CoA, EC 1.3.99.2
   O2 + 2 Isobutyryl-CoA → 2 H2O + 2 2-Methylprop-2-enoyl-CoA  (cytosol)
   Genes: WP_086087396.1 or WP_086088624.1

6. Dihydroxy-acid dehydratase (2,3-dihydroxy-3-methylbutanoate), EC 4.2.1.9
   (R)-2,3-Dihydroxy-3-methylbutanoate → 3-Methyl-2-oxobutanoate + H2O  (cytosol)
   Genes: WP_086086279.1 or WP_086087269.1 or WP_086088767.1

7. 2-isopropylmalate synthase, EC 2.3.3.13
   3-Methyl-2-oxobutanoate + Acetyl-CoA + H2O → 3-Carboxy-3-hydroxy-4-methylpentanoate + CoA + H+  (cytosol)
   Genes: WP_086089521.1 or WP_086091430.1

8. 2-isopropylmalate hydratase, EC 4.2.1.33
   2-Isopropylmaleate + H2O ⇌ 3-Carboxy-3-hydroxy-4-methylpentanoate  (cytosol)
   Genes: WP_086087382.1 or (WP_086087382.1 and WP_086087388.1)

9. Valine transaminase, EC 2.6.1.6
   2-Oxoglutarate + L-Valine ⇌ 3-Methyl-2-oxobutanoate + L-Glutamate  (cytosol)
   Genes: WP_086086242.1

10. Isoleucine transaminase, EC 2.6.1.42
   2-Oxoglutarate + L-Isoleucine ⇌ (S)-3-Methyl-2-oxopentanoate + L-Glutamate  (cytosol)
   Genes: WP_086086242.1

11. Leucine transaminase (irreversible), EC 2.6.1.67
   4-Methyl-2-oxopentanoate + L-Glutamate → 2-Oxoglutarate + L-Leucine  (cytosol)
   Genes: WP_086086242.1

12. 3-isopropylmalate dehydrogenase, EC 1.1.1.85
   3-Carboxy-2-hydroxy-4-methylpentanoate + NAD+ → 3-Carboxy-4-methyl-2-oxopentanoate + H+ + NADH  (cytosol)
   Genes: WP_086087400.1

13. 2-Oxo-4-methyl-3-carboxypentanoate decarboxylation, EC 1.1.1.85
   3-Carboxy-4-methyl-2-oxopentanoate + H+ → 4-Methyl-2-oxopentanoate + CO2  (cytosol)
   Genes: none (spontaneous)

14. 3-isopropylmalate dehydratase, EC 4.2.1.33
   3-Carboxy-2-hydroxy-4-methylpentanoate ⇌ 2-Isopropylmaleate + H2O  (cytosol)
   Genes: WP_086087382.1 or (WP_086087382.1 and WP_086087388.1)

15. L-threonine deaminase, EC 4.3.1.19
   L-Threonine → 2-Oxobutanoate + Ammonium  (cytosol)
   Genes: WP_086089153.1 or WP_086089937.1

16. 2-aceto-2-hydroxybutanoate synthase, EC 2.2.1.6
   2-Oxobutanoate + H+ + Pyruvate → (S)-2-Aceto-2-hydroxybutanoate + CO2  (cytosol)
   Genes: WP_086089102.1 or (WP_086088579.1 and WP_086091422.1)

17. Ketol-acid reductoisomerase (2-Acetolactate), EC 1.1.1.86
   (S)-2-Aceto-2-hydroxybutanoate + H+ + NADPH ⇌ (R)-2,3-Dihydroxy-3-methylpentanoate + NADP+  (cytosol)
   Genes: WP_086091424.1

18. Dihydroxy-acid dehydratase (2,3-dihydroxy-3-methylpentanoate), EC 4.2.1.9
   (R)-2,3-Dihydroxy-3-methylpentanoate → (S)-3-Methyl-2-oxopentanoate + H2O  (cytosol)
   Genes: WP_086086279.1 or WP_086087269.1 or WP_086088767.1

Genes: WP_086089102.1, WP_086088579.1, WP_086091422.1, WP_086086096.1, WP_086087396.1, WP_086088624.1, WP_086086279.1, WP_086087269.1, WP_086088767.1, WP_086088037.1, WP_086089942.1, WP_086086242.1, WP_086087400.1, WP_086087382.1, WP_086087388.1, WP_086089521.1, WP_086091430.1, WP_086091424.1, WP_086089153.1, WP_086089937.1